Organism: Citrus sinensis. Proteins placed by automatic annotation (unreviewed entries).

Sub-pathway: lanosterol from farnesyl diphosphate
Step 1 of 3: squalene synthase (EC 2.5.1.21). Genes: CISIN_1g015087mg (A0A067DLM4), A0A6M6A6F5
  2 (2E,6E)-farnesyl diphosphate + NADPH + H(+) = squalene + 2 diphosphate + NADP(+) [RHEA:32295]
  2 (2E,6E)-farnesyl diphosphate + NADH + H(+) = squalene + 2 diphosphate + NAD(+) [RHEA:32299]
Step 1 of 3: squalene synthase (EC 2.5.1.21). Genes: CISIN_1g015087mg (A0A067DLL9)
  2 (2E,6E)-farnesyl diphosphate + NADH + H(+) = squalene + 2 diphosphate + NAD(+) [RHEA:32299]
  2 (2E,6E)-farnesyl diphosphate + NADPH + H(+) = squalene + 2 diphosphate + NADP(+) [RHEA:32295]
Step 2 of 3: squalene monooxygenase (EC 1.14.14.17). Genes: CISIN_1g0407322mg (A0A067F3T8), CISIN_1g0407321mg (A0A067F7D1), CISIN_1g0099942mg (A0A067GGV1), CISIN_1g009785mg (A0A067GNY2)
  squalene + reduced [NADPH--hemoprotein reductase] + O2 = (S)-2,3-epoxysqualene + oxidized [NADPH--hemoprotein reductase] + H2O + H(+) [RHEA:25282]

Pathway: lanosterol biosynthesis (terpene metabolism) in Citrus sinensis.
